Transport in Amycolatopsis marina CGMCC 4 3568
Subsystem of EMBL GEMs Amycolatopsis marina CGMCC 4 3568, a genome-scale metabolic model of Amycolatopsis marina CGMCC 4 3568. It holds 87 reactions and 86 genes.
The model file names no subsystems; reactions are grouped by the subsystem or pathway that their identifiers have in BiGG, VMH, KEGG or MetaCyc, so a group may be only a fragment of its pathway.

reaction | equation | compartment | EC | gene rule | PMID
2HXMPt6: 2  hydroxymethyl phenol transport inout via proton symport | H+ [extracellular space] + 2 Hydroxymethyl phenol [extracellular space] ⇌ H+ [cytosol] + 2 Hydroxymethyl phenol [cytosol] | several | - | - | -
2PGLYCt6: 2 Phosphoglycolate transport inout via proton symport | H+ [extracellular space] + 2-Phosphoglycolate [extracellular space] ⇌ 2-Phosphoglycolate [cytosol] + H+ [cytosol] | several | - | - | -
5MTRt2: 5 Methylthio D ribose transport inout via proton symport | 5-Methylthio-D-ribose [extracellular space] + H+ [extracellular space] ⇌ 5-Methylthio-D-ribose [cytosol] + H+ [cytosol] | several | - | - | -
ABTt_1: L arabinitol transport via passive diffusion | L Arabinitol [extracellular space] ⇌ L Arabinitol [cytosol] | several | - | - | -
ACYSBMNt | Acetyl-cystine-bimane [cytosol] ⇌ Acetyl-cystine-bimane [extracellular space] | several | - | - | -
ARBabc: L-arabinose transport via ABC system | ATP [cytosol] + H2O [cytosol] + L-Arabinose [extracellular space] → ADP [cytosol] + L-Arabinose [cytosol] + H+ [cytosol] + Phosphate [cytosol] | several | 3.6.3.17 | WP_091670779.1 or (WP_091672760.1 and WP_091672761.1 and WP_091672763.1) | -
ARBTpts: Arbutin transport via PEPPyr PTS | Phosphoenolpyruvate [cytosol] + Arbutin [extracellular space] → Arbutin 6-phosphate [cytosol] + Pyruvate [cytosol] | several | - | - | -
ASPt2r: L aspartate reversible transport via proton symport | L-Aspartate [extracellular space] + H+ [extracellular space] ⇌ L-Aspartate [cytosol] + H+ [cytosol] | several | - | WP_091673968.1 | -
BMNt | Bimane [cytosol] ⇌ Bimane [extracellular space] | several | - | - | -
BTDt_RR: R R  butanediol transport | R R 2 3 Butanediol [cytosol] ⇌ R R 2 3 Butanediol [extracellular space] | several | - | - | -
CD2abc1: Cadmium transport out via ABC system | ATP [cytosol] + Cadmium [cytosol] + H2O [cytosol] → ADP [cytosol] + H+ [cytosol] + Phosphate [cytosol] + Cadmium [extracellular space] | several | 3.6.3.46 | WP_091677070.1 | -
CHLabc: Choline transport via ABC system | ATP [cytosol] + H2O [cytosol] + Choline [extracellular space] → ADP [cytosol] + Choline [cytosol] + H+ [cytosol] + Phosphate [cytosol] | several | - | WP_091678721.1 and WP_091678725.1 and WP_091678731.1 and WP_091678843.1 | -
CITt10: Citrate transport in via Mg complex | Citrate [extracellular space] + H+ [extracellular space] + Magnesium [extracellular space] → Citrate [cytosol] + H+ [cytosol] + Magnesium [cytosol] | several | - | WP_091673644.1 | -
CITt11: Citrate transport in via Mn complex | Citrate [extracellular space] + H+ [extracellular space] + Mn2+ [extracellular space] → Citrate [cytosol] + H+ [cytosol] + Mn2+ [cytosol] | several | - | WP_091673644.1 | -
CITt12: Citrate transport in via Ni complex | Citrate [extracellular space] + H+ [extracellular space] + Nickel [extracellular space] → Citrate [cytosol] + H+ [cytosol] + Nickel [cytosol] | several | - | WP_091673644.1 | -
CLt3r_2: Chloride transport via proton antiport (2:1) (periplasm) | H+ [cytosol] + 2 Chloride [extracellular space] ⇌ 2 Chloride [cytosol] + H+ [extracellular space] | several | - | - | -
CRNabc: L-carnitine transport via ABC system | ATP [cytosol] + H2O [cytosol] + L-Carnitine [extracellular space] → ADP [cytosol] + L-Carnitine [cytosol] + H+ [cytosol] + Phosphate [cytosol] | several | - | WP_091678721.1 and WP_091678725.1 and WP_091678731.1 and WP_091678843.1 | -
DACTt3: Diacetyl transport out via proton antiport | H+ [extracellular space] + Diacetyl [cytosol] → H+ [cytosol] + Diacetyl [extracellular space] | several | - | - | -
DALAt2r: D-alanine transport via proton symport | D-Alanine [extracellular space] + H+ [extracellular space] ⇌ D-Alanine [cytosol] + H+ [cytosol] | several | - | WP_091670765.1 or WP_091674394.1 | -
DSERt2: D-serine transport via proton symport | H+ [extracellular space] + D-Serine [extracellular space] ⇌ H+ [cytosol] + D-Serine [cytosol] | several | - | WP_091670765.1 | -
ETHAt6: Ethanolamine transport inout via proton symport | Ethanolamine [extracellular space] + H+ [extracellular space] → Ethanolamine [cytosol] + H+ [cytosol] | several | - | WP_091669875.1 | -
FE2abc: Iron (II) transport via ABC system | ATP [cytosol] + H2O [cytosol] + Fe2+ [extracellular space] → ADP [cytosol] + Fe2+ [cytosol] + H+ [cytosol] + Phosphate [cytosol] | several | - | WP_091669506.1 and WP_091675402.1 | -
FE3abc: Iron (III) transport via ABC system | ATP [cytosol] + H2O [cytosol] + Fe3+ [extracellular space] → ADP [cytosol] + Fe3+ [cytosol] + H+ [cytosol] + Phosphate [cytosol] | several | 3.6.3.30 | WP_091669506.1 and WP_091675402.1 | -
FE3t: Ferric iron uptake, plasma membrane | Fe3+ [extracellular space] → Fe3+ [cytosol] | several | - | WP_091679190.1 | -
FRUpts: D-fructose transport via PEP:Pyr PTS | Phosphoenolpyruvate [cytosol] + D-Fructose [extracellular space] → D-Fructose 1-phosphate [cytosol] + Pyruvate [cytosol] | several | - | WP_091679909.1 or WP_091679913.1 or (WP_091679913.1 and WP_091679940.1) | -
FUMt2r: Fumarate reversible transport via symport | Fumarate [extracellular space] + H+ [extracellular space] ⇌ Fumarate [cytosol] + H+ [cytosol] | several | - | WP_091673968.1 or WP_091675551.1 | -
GALt2: D galactose transport in via proton symport | D-Galactose [extracellular space] + H+ [extracellular space] → D-Galactose [cytosol] + H+ [cytosol] | several | - | WP_091674343.1 | -
GALURt2r: D-galacturonate transport via proton symport, reversible | D-Galacturonate [extracellular space] + H+ [extracellular space] ⇌ D-Galacturonate [cytosol] + H+ [cytosol] | several | - | WP_091671564.1 or WP_091677579.1 | -
GLCabc: D-glucose transport via ABC system | ATP [cytosol] + H2O [cytosol] + D-Glucose [extracellular space] → ADP [cytosol] + D-Glucose [cytosol] + H+ [cytosol] + Phosphate [cytosol] | several | 3.6.3.17 | WP_091675445.1 and WP_091675446.1 and WP_091675447.1 | -
GLCNt2r: D-gluconate transport via proton symport, reversible | D-Gluconate [extracellular space] + H+ [extracellular space] ⇌ D-Gluconate [cytosol] + H+ [cytosol] | several | - | WP_091669382.1 or WP_091675539.1 | -
GLCURt2r: D-glucuronate transport via proton symport, reversible | D-Glucuronate [extracellular space] + H+ [extracellular space] ⇌ D-Glucuronate [cytosol] + H+ [cytosol] | several | - | WP_091671564.1 or WP_091677579.1 | -
GLNabc: L-glutamine transport via ABC system | ATP [cytosol] + H2O [cytosol] + L-Glutamine [extracellular space] → ADP [cytosol] + L-Glutamine [cytosol] + H+ [cytosol] + Phosphate [cytosol] | several | 3.6.3.21 | (WP_091668593.1 and WP_091670223.1 and WP_091670881.1) or (WP_091667900.1 and WP_091668591.1 and WP_091670221.1 and WP_091674176.1) | -
GLUabc: L-glutamate transport via ABC system | ATP [cytosol] + H2O [cytosol] + L-Glutamate [extracellular space] → ADP [cytosol] + L-Glutamate [cytosol] + H+ [cytosol] + Phosphate [cytosol] | several | 3.6.3.21 | WP_091668588.1 and WP_091670221.1 | -
GLUt2r: L glutamate transport via proton symport  reversible | L-Glutamate [extracellular space] + H+ [extracellular space] ⇌ L-Glutamate [cytosol] + H+ [cytosol] | several | - | WP_091673968.1 | -
GLUCAN2abc: Glucan transport via ATP transporter | ATP [cytosol] + H2O [cytosol] + Beta-1,3/1,4-glucan (Barley, n=6, Glc beta1->3,4 Glc) [extracellular space] → ADP [cytosol] + H+ [cytosol] + Phosphate [cytosol] + Beta-1,3/1,4-glucan (Barley, n=6, Glc beta1->3,4 Glc) [cytosol] | several | - | - | -
GLUCANabc: Glucan transport via ATP transporter | ATP [cytosol] + H2O [cytosol] + Beta-1,3/1,4-glucan (Barley, n=4, Glc beta1->3,4 Glc) [extracellular space] → ADP [cytosol] + H+ [cytosol] + Phosphate [cytosol] + Beta-1,3/1,4-glucan (Barley, n=4, Glc beta1->3,4 Glc) [cytosol] | several | - | - | -
GLYBabc: Glycine betaine transport via ABC system | ATP [cytosol] + H2O [cytosol] + Glycine betaine [extracellular space] → ADP [cytosol] + Glycine betaine [cytosol] + H+ [cytosol] + Phosphate [cytosol] | several | - | WP_091678721.1 and WP_091678725.1 and WP_091678731.1 and WP_091678843.1 | -
GLYBt2r: Glycine betaine transport via proton symport, reversible | Glycine betaine [extracellular space] + H+ [extracellular space] ⇌ Glycine betaine [cytosol] + H+ [cytosol] | several | - | WP_091667841.1 or WP_091668385.1 or WP_091669238.1 | -
GLYCOGENt: Glycogen transport in | Glycogen [extracellular space] → Glycogen [cytosol] | several | - | - | -
GLYCt1: Glycerol transport via uniport (facilitated diffusion) | Glycerol [extracellular space] → Glycerol [cytosol] | several | - | WP_091673963.1 | -
HDCAt2pp: Hexadecanoate transport via proton symport | H+ [periplasm] + Hexadecanoate (n-C16:0) [periplasm] → H+ [cytosol] + Hexadecanoate (n-C16:0) [cytosol] | several | - | WP_091675486.1 | -
HGt: Mercury transport | Hg2+ [extracellular space] ⇌ Hg2+ [cytosol] | several | - | WP_091676904.1 | -
HQNt6: Hydroquinone transport inout via proton symport | H+ [extracellular space] + Hydroquinone [extracellular space] ⇌ H+ [cytosol] + Hydroquinone [cytosol] | several | - | - | -
ICITt10: Isocitrate transport in via Mg complex | H+ [extracellular space] + Magnesium [extracellular space] + Isocitrate [extracellular space] → H+ [cytosol] + Isocitrate [cytosol] + Magnesium [cytosol] | several | - | WP_091673644.1 | -
L_LACt3: L LACt3 | L-Lactate [cytosol] + H+ [extracellular space] → H+ [cytosol] + L-Lactate [extracellular space] | several | - | WP_091673876.1 | -
LYSt3r: L lysine transport out via proton antiport reversible | L-Lysine [cytosol] + H+ [extracellular space] → H+ [cytosol] + L-Lysine [extracellular space] | several | - | WP_091674671.1 | -
MAL_Dt2: D malate transport in via proton symport | H+ [extracellular space] + D-Malate [extracellular space] → H+ [cytosol] + D-Malate [cytosol] | several | - | - | -
MALt2r: L malate reversible transport via proton symport | H+ [extracellular space] + L-Malate [extracellular space] ⇌ H+ [cytosol] + L-Malate [cytosol] | several | - | WP_091673968.1 or WP_091675551.1 | -
MALTabc: Maltose transport via ABC system | ATP [cytosol] + H2O [cytosol] + Maltose [extracellular space] → ADP [cytosol] + H+ [cytosol] + Maltose [cytosol] + Phosphate [cytosol] | several | 3.6.3.19 | WP_091675445.1 and WP_091675446.1 and WP_091675447.1 | -
MALTHPabc | ATP [cytosol] + H2O [cytosol] + Maltoheptaose [extracellular space] → ADP [cytosol] + H+ [cytosol] + Maltoheptaose [cytosol] + Phosphate [cytosol] | several | - | WP_091675445.1 and WP_091675446.1 and WP_091675447.1 | -
MANpts: D-mannose transport via PEP:Pyr PTS | Phosphoenolpyruvate [cytosol] + D-Mannose [extracellular space] → D-Mannose 6-phosphate [cytosol] + Pyruvate [cytosol] | several | - | WP_091679913.1 | -
MGt5: Magnesium transport in/out via permease (no H+) | Magnesium [extracellular space] → Magnesium [cytosol] | several | - | WP_091674410.1 or WP_091675438.1 or WP_091675453.1 | -
MNabc: Manganese transport via ABC system | ATP [cytosol] + H2O [cytosol] + Mn2+ [extracellular space] → ADP [cytosol] + H+ [cytosol] + Mn2+ [cytosol] + Phosphate [cytosol] | several | 3.6.3.35 | WP_091671164.1 and WP_091671167.1 and WP_091671169.1 and WP_091671172.1 | -
MNt2: Manganese transport in via proton symport | H+ [extracellular space] + Mn2+ [extracellular space] → H+ [cytosol] + Mn2+ [cytosol] | several | - | WP_091674459.1 | -
NAt3_2: Sodium proton antiporter (H:NA is 2) | Sodium [cytosol] + 2 H+ [extracellular space] → 2 H+ [cytosol] + Sodium [extracellular space] | several | - | WP_091678336.1 | -
NIabc: Nickel transport via ABC system | ATP [cytosol] + H2O [cytosol] + Nickel [extracellular space] → ADP [cytosol] + H+ [cytosol] + Nickel [cytosol] + Phosphate [cytosol] | several | 3.6.3.24 | WP_081684794.1 | -
OAO5t3pp: O-antigen unit (O5) translocase | H+ [periplasm] + Undecaprenyl diphosphate galactose-rhamnose-mannose-abequose-acetyl [cytosol] → H+ [cytosol] + Undecaprenyl diphosphate galactose-rhamnose-mannose-abequose-acetyl [periplasm] | several | - | - | -
OAO5t3ex: O-antigen unit (O5) translocase | Undecaprenyl diphosphate galactose-rhamnose-mannose-abequose-acetyl [periplasm] → Undecaprenyl diphosphate galactose-rhamnose-mannose-abequose-acetyl [extracellular space] | several | - | - | -
PDIMAT: Pdima translocase | Phthiocerol dimycocerosate A (Mtb) [cytosol] → Phthiocerol dimycocerosate A (Mtb) [extracellular space] | several | - | WP_091674019.1 | -
PIabc: Phosphate transport via ABC system | ATP [cytosol] + H2O [cytosol] + Phosphate [extracellular space] → ADP [cytosol] + H+ [cytosol] + 2 Phosphate [cytosol] | several | 3.6.3.27 | WP_091668047.1 | -
PROabc: L-proline transport via ABC system | ATP [cytosol] + H2O [cytosol] + L-Proline [extracellular space] → ADP [cytosol] + H+ [cytosol] + Phosphate [cytosol] + L-Proline [cytosol] | several | - | WP_091678721.1 and WP_091678725.1 and WP_091678731.1 and WP_091678843.1 | -
PTRCabc: Putrescine transport via ABC system | ATP [cytosol] + H2O [cytosol] + Putrescine [extracellular space] → ADP [cytosol] + H+ [cytosol] + Phosphate [cytosol] + Putrescine [cytosol] | several | 3.6.3.31 | WP_091675359.1 and WP_091675360.1 and WP_091675361.1 and WP_091675480.1 | -
AGMPTRCtpp: Agmatine/putrescine antiporter (periplasm) | Putrescine [cytosol] + Agmatine [periplasm] ⇌ Agmatine [cytosol] + Putrescine [periplasm] | several | - | - | -
RIBabc: D-ribose transport via ABC system | ATP [cytosol] + H2O [cytosol] + D-Ribose [extracellular space] → ADP [cytosol] + H+ [cytosol] + Phosphate [cytosol] + D-Ribose [cytosol] | several | 3.6.3.17 | (WP_091675445.1 and WP_091675446.1 and WP_091675447.1) or (WP_091667988.1 and WP_091667991.1 and WP_091669523.1 and WP_091669526.1) | -
SERabcpp: L-serine transport via ABC system (periplasm) | ATP [cytosol] + H2O [cytosol] + L-Serine [periplasm] → ADP [cytosol] + H+ [cytosol] + Phosphate [cytosol] + L-Serine [cytosol] | several | - | WP_091675665.1 and WP_091675668.1 and WP_091675671.1 and WP_091675814.1 and WP_091675817.1 | -
SKMt2 | H+ [extracellular space] + Shikimate [extracellular space] ⇌ H+ [cytosol] + Shikimate [cytosol] | several | - | WP_091674423.1 | -
SO4t2: Sulfate transport in via proton symport | H+ [extracellular space] + Sulfate [extracellular space] → H+ [cytosol] + Sulfate [cytosol] | several | - | WP_091670983.1 | -
SPMDabc: Spermidine transport via ABC system | ATP [cytosol] + H2O [cytosol] + Spermidine [extracellular space] → ADP [cytosol] + H+ [cytosol] + Phosphate [cytosol] + Spermidine [cytosol] | several | 3.6.3.31 | WP_091675359.1 and WP_091675360.1 and WP_091675361.1 and WP_091675480.1 | -
St: Sulfur diffusion | Sulfur [extracellular space] ⇌ Sulfur [cytosol] | several | - | none (spontaneous) | -
TARTRt7: Tartrate/succinate antiporter | Succinate [cytosol] + L-tartrate [extracellular space] ⇌ L-tartrate [cytosol] + Succinate [extracellular space] | several | - | - | -
TAURabc: Taurine transport via ABC system | ATP [cytosol] + H2O [cytosol] + Taurine [extracellular space] → ADP [cytosol] + H+ [cytosol] + Phosphate [cytosol] + Taurine [cytosol] | several | 3.6.3.36 | - | -
THRt2r: L threonine reversible transport via proton symport | H+ [extracellular space] + L-Threonine [extracellular space] ⇌ H+ [cytosol] + L-Threonine [cytosol] | several | - | WP_091671919.1 | -
TREabc: Trehalose  transport via ABC system | ATP [cytosol] + H2O [cytosol] + Trehalose [extracellular space] → ADP [cytosol] + H+ [cytosol] + Phosphate [cytosol] + Trehalose [cytosol] | several | - | WP_091675445.1 and WP_091675446.1 and WP_091675447.1 | -
URAt2: Uracil transport in via proton symport | H+ [extracellular space] + Uracil [extracellular space] → H+ [cytosol] + Uracil [cytosol] | several | - | WP_091673740.1 | -
XANt2: Xanthine transport in via proton symport | H+ [extracellular space] + Xanthine [extracellular space] → H+ [cytosol] + Xanthine [cytosol] | several | - | WP_091670105.1 | -
XYLabc: D-xylose transport via ABC system | ATP [cytosol] + H2O [cytosol] + D-Xylose [extracellular space] → ADP [cytosol] + H+ [cytosol] + Phosphate [cytosol] + D-Xylose [cytosol] | several | - | (WP_091671754.1 and WP_091677593.1 and WP_091678205.1) or (WP_091675445.1 and WP_091675446.1 and WP_091675447.1) | -
XYLt2: D-xylose transport in via proton symport | H+ [extracellular space] + D-Xylose [extracellular space] → H+ [cytosol] + D-Xylose [cytosol] | several | - | WP_091673367.1 | -
CAt4: Calcium transport inout via proton antiporter | Calcium [cytosol] + H+ [extracellular space] ⇌ H+ [cytosol] + Calcium [extracellular space] | several | - | WP_091671087.1 | -
CITt14: Citrate transport in via Ca complex | Calcium [extracellular space] + Citrate [extracellular space] + H+ [extracellular space] → Calcium [cytosol] + Citrate [cytosol] + H+ [cytosol] | several | - | WP_091673644.1 | -
CD2t4: Cadminum transport out via antiport | Cadmium [cytosol] + H+ [extracellular space] + Potassium [extracellular space] → H+ [cytosol] + Potassium [cytosol] + Cadmium [extracellular space] | several | - | WP_091670304.1 | -
NAKtr | Potassium [cytosol] + Sodium [extracellular space] → Sodium [cytosol] + Potassium [extracellular space] | several | - | WP_091673146.1 | -
ZN2t4: Zinc transport out via antiport | Zinc [cytosol] + H+ [extracellular space] + Potassium [extracellular space] → H+ [cytosol] + Potassium [cytosol] + Zinc [extracellular space] | several | - | WP_091670304.1 | -
CITt15: Citrate transport in via Zn complex | Citrate [extracellular space] + H+ [extracellular space] + Zinc [extracellular space] → Citrate [cytosol] + H+ [cytosol] + Zinc [cytosol] | several | - | WP_091673644.1 | -
CITt13: Citrate transport in via Co complex | Citrate [extracellular space] + Co2+ [extracellular space] + H+ [extracellular space] → Citrate [cytosol] + Co2+ [cytosol] + H+ [cytosol] | several | - | WP_091673644.1 | -
COBALTt5: Cobalt (Co+2) transport via diffusion (extracellular to cytoplasm) | Co2+ [cytosol] ⇌ Co2+ [extracellular space] | several | - | WP_091675438.1 | -
Cuabc: Copper transport via ABC system | ATP [cytosol] + H2O [cytosol] + Cu2+ [extracellular space] → ADP [cytosol] + Cu2+ [cytosol] + H+ [cytosol] + Phosphate [cytosol] | several | 3.6.3.4 | WP_091676910.1 | -
Cut1: Copper export via ATPase | ATP [cytosol] + Cu2+ [cytosol] + H2O [cytosol] → ADP [cytosol] + H+ [cytosol] + Phosphate [cytosol] + Cu2+ [extracellular space] | several | 3.6.3.4 | WP_091676910.1 or WP_091676967.1 or WP_091679132.1 or WP_091679221.1 | -

Genes: WP_091670779.1, WP_091672760.1, WP_091672761.1, WP_091672763.1, WP_091673968.1, WP_091671087.1, WP_091677070.1, WP_091670304.1, WP_091678721.1, WP_091678725.1, WP_091678731.1, WP_091678843.1, WP_091673644.1, WP_091675438.1, WP_091676910.1, WP_091676967.1, WP_091679132.1, WP_091679221.1, WP_091670765.1, WP_091674394.1, WP_091669875.1, WP_091669506.1, WP_091675402.1, WP_091679190.1, WP_091679909.1, WP_091679913.1, WP_091679940.1, WP_091675551.1, WP_091674343.1, WP_091671564.1, WP_091677579.1, WP_091675445.1, WP_091675446.1, WP_091675447.1, WP_091669382.1, WP_091675539.1, WP_091668593.1, WP_091670223.1, WP_091670881.1, WP_091667900.1, WP_091668591.1, WP_091670221.1, WP_091674176.1, WP_091668588.1, WP_091667841.1, WP_091668385.1, WP_091669238.1, WP_091673963.1, WP_091675486.1, WP_091676904.1, WP_091673876.1, WP_091674671.1, WP_091674410.1, WP_091675453.1, WP_091671164.1, WP_091671167.1, WP_091671169.1, WP_091671172.1, WP_091674459.1, WP_091673146.1, WP_091678336.1, WP_081684794.1, WP_091674019.1, WP_091668047.1, WP_091675359.1, WP_091675360.1, WP_091675361.1, WP_091675480.1, WP_091667988.1, WP_091667991.1, WP_091669523.1, WP_091669526.1, WP_091675665.1, WP_091675668.1, WP_091675671.1, WP_091675814.1, WP_091675817.1, WP_091674423.1, WP_091670983.1, WP_091671919.1, WP_091673740.1, WP_091670105.1, WP_091671754.1, WP_091677593.1, WP_091678205.1, WP_091673367.1